Organism: Anseranas semipalmata. Proteins placed by automatic annotation (unreviewed entries).

Sub-pathway: protein N(6)-(lipoyl)lysine from lipoate
Step 2 of 2: lipoyl amidotransferase (EC 2.3.1.200). Genes: Lipt1 (ANSSEM_R02667, A0A7K9UP99)
  N(6)-[(R)-lipoyl]-L-lysyl-[glycine-cleavage complex H protein] + L-lysyl-[lipoyl-carrier protein] = L-lysyl-[glycine-cleavage complex H protein] + N(6)-[(R)-lipoyl]-L-lysyl-[lipoyl-carrier protein] [RHEA:16413]
  (R)-lipoyl-5'-AMP + L-lysyl-[lipoyl-carrier protein] = N(6)-[(R)-lipoyl]-L-lysyl-[lipoyl-carrier protein] + AMP + 2 H(+) [RHEA:20473]

Pathway: protein lipoylation via exogenous pathway (protein modification) in Anseranas semipalmata.
